DNA damage response > DNA damage sensing and signalling > DNA damage checkpoint activation > checkpoint activation factor (MEI1)
Populus trichocarpa, MapMan bin assignment (PLAZA 5.0)

Identifier: 14.1.3.4
Parent bin: DNA damage response > DNA damage sensing and signalling > DNA damage checkpoint activation

Genes assigned to this bin (1):
- LOC18099602 (uncharacterized LOC18099602)
